Thiamine metabolism in unclassified Clostridiales 6 (metagenomic species pangenome msp_1399)
Subsystem of Gut microbiome atlas model msp_1399, a genome-scale metabolic model of unclassified Clostridiales 6 (metagenomic species pangenome msp_1399). It holds 8 reactions.
The model file names no subsystems; reactions are grouped by the subsystem or pathway that their identifiers have in BiGG, VMH, KEGG or MetaCyc, so a group may be only a fragment of its pathway.

1. ATP:4-amino-5-hydroxymethyl-2-methylpyrimidine 5-phosphotransferase (rxn02484), EC 2.7.1.49
   ATP + Toxopyrimidine → ADP + 4-Amino-5-phosphomethyl-2-methylpyrimidine  (cytosol)

2. ATP:4-amino-2-methyl-5-phosphomethylpyrimidine phosphotransferase (rxn03108), EC 2.7.4.7
   ATP + 4-Amino-5-phosphomethyl-2-methylpyrimidine ⇌ ADP + 4-Amino-2-methyl-5-diphosphomethylpyrimidine  (cytosol)

3. 2-Methyl-4-amino-5-hydroxymethylpyrimidine-diphosphate:4-methyl-5- (rxn02305), EC 2.5.1.3
   H+ + 4-Methyl-5--2-phosphoethyl-thiazole + 4-Amino-2-methyl-5-diphosphomethylpyrimidine ⇌ PPi + Thiamine phosphate  (cytosol)

4. thiamin phosphatase, extracellular (rxn01539), EC 3.1.3.-, 3.1.3.2
   H2O + Thiamine phosphate → Phosphate + H+ + Thiamin  (cytosol)

5. ATP:thiamin pyrophosphotransferase (rxn00440), EC 2.7.6.2
   ATP + Thiamin → AMP + TPP  (cytosol)

6. Thiamin diphosphate phosphohydrolase (rxn00436), EC 3.6.1.15
   H2O + TPP → Phosphate + H+ + Thiamine phosphate  (cytosol)

7. ATP:4-methyl-5-(2-hydroxyethyl)-thiazole 2-phosphotransferase (rxn03075), EC 2.7.1.50
   ATP + 4-Methyl-5--2-hydroxyethyl-thiazole → ADP + 4-Methyl-5--2-phosphoethyl-thiazole  (cytosol)

8. L-cysteine:[ThiI] sulfurtransferase (rxn07292), EC 2.8.1.7
   L-Cysteine + C15811 ⇌ L-Alanine + C15812  (cytosol)